Tetrahydrofolylpolyglutamate biosynthesis in Rhynochetos jubatus

Class: Cofactor biosynthesis. Proteins placed by automatic annotation (unreviewed entries).

Member: tetrahydrofolate synthase (EC 6.3.2.17). Genes: Fpgs (RHYJUB_R01237, A0A7K6RDV7)
  (6S)-5,6,7,8-tetrahydrofolyl-(gamma-L-Glu)(n) + L-glutamate + ATP = (6S)-5,6,7,8-tetrahydrofolyl-(gamma-L-Glu)(n+1) + ADP + phosphate + H(+) [RHEA:10580]
